Pathway: Lipoic acid metabolism - Usitatibacter rugosus
KEGG pathway uru00785
Organism: Usitatibacter rugosus (Prokaryotes > Bacteria > Betaproteobacteria > Usitatibacter)
Projected from a reference pathway through KEGG orthologs, so not all of it need apply to this organism.
Class: Metabolism > Metabolism of cofactors and vitamins

[Pyruvate oxidation, pyruvate => acetyl-CoA (module M00307, complete in this genome)]
1. Pyruvate + Thiamin diphosphate => 2-(alpha-Hydroxyethyl)thiamine diphosphate. Pyruvate + Thiamin diphosphate <=> 2-(alpha-Hydroxyethyl)thiamine diphosphate + CO2 (R00014, EC 1.2.4.1). Catalysed by pyruvate dehydrogenase E1 component: aceE_1 (DSM104443_01458), aceE_2 (DSM104443_03285).
2. 2-(alpha-Hydroxyethyl)thiamine diphosphate + Enzyme N6-(lipoyl)lysine <=> [Dihydrolipoyllysine-residue acetyltransferase] S-acetyldihydrolipoyllysine + Thiamin diphosphate (R03270, EC 1.2.4.1). Catalysed by pyruvate dehydrogenase E1 component: aceE_1, aceE_2.
3. [Dihydrolipoyllysine-residue acetyltransferase] S-acetyldihydrolipoyllysine => Acetyl-CoA + Enzyme N6-(dihydrolipoyl)lysine. Acetyl-CoA + Enzyme N6-(dihydrolipoyl)lysine <=> CoA + [Dihydrolipoyllysine-residue acetyltransferase] S-acetyldihydrolipoyllysine (R02569, EC 2.3.1.12). Catalysed by pyruvate dehydrogenase E2 component (dihydrolipoyllysine-residue acetyltransferase): DSM104443_01457.
- Alternative to steps 1-3: Pyruvate => Acetyl-CoA. Pyruvate + CoA + NAD+ <=> Acetyl-CoA + CO2 + NADH + H+ (R00209, EC 1.2.1.104). Catalysed by pyruvate dehydrogenase E1 component: aceE_1, aceE_2; dihydrolipoyl dehydrogenase: sthA_1 (DSM104443_01456), pdhD (DSM104443_01634), lpd (DSM104443_01851); pyruvate dehydrogenase E2 component (dihydrolipoyllysine-residue acetyltransferase): DSM104443_01457.
4. Enzyme N6-(dihydrolipoyl)lysine <=> Enzyme N6-(lipoyl)lysine. Enzyme N6-(dihydrolipoyl)lysine + NAD+ <=> Enzyme N6-(lipoyl)lysine + NADH + H+ (R07618, EC 1.8.1.4). Catalysed by dihydrolipoyl dehydrogenase: sthA_1, pdhD, lpd.

[Lipoic acid biosynthesis, plants and bacteria, octanoyl-ACP => dihydrolipoyl-E2/H (module M00881, complete in this genome)]
1. Octanoyl-[acp] => [Lipoyl-carrier protein E2]-N6-octanoyl-L-lysine. Octanoyl-[acp] + Lipoyl-carrier protein E2 <=> [Lipoyl-carrier protein E2]-N6-octanoyl-L-lysine + Acyl-carrier protein (R12427, EC 2.3.1.181). Catalysed by lipoyl(octanoyl) transferase: lipB (DSM104443_04160).
2. [Lipoyl-carrier protein E2]-N6-octanoyl-L-lysine => Enzyme N6-(dihydrolipoyl)lysine. [Lipoyl-carrier protein E2]-N6-octanoyl-L-lysine + [Fe-S] cluster scaffold protein carrying a [4Fe-4S]2+ cluster + 2 S-Adenosyl-L-methionine + 2 Reduced [2Fe-2S] ferredoxin + 8 H+ <=> Enzyme N6-(dihydrolipoyl)lysine + [Fe-S] cluster scaffold protein + 2 Hydrogen sulfide + 4 Fe2+ + 2 L-Methionine + 2 5'-Deoxyadenosine + 2 Oxidized [2Fe-2S] ferredoxin (R12423, EC 2.8.1.8). Catalysed by lipoyl synthase: lipA (DSM104443_04161).
3. From the substrate of step 1: Octanoyl-[acp] => [Glycine cleavage system H]-N6-octanoyl-L-lysine. Octanoyl-[acp] + Glycine cleavage system H <=> [Glycine cleavage system H]-N6-octanoyl-L-lysine + Acyl-carrier protein (R12428, EC 2.3.1.181). Catalysed by lipoyl(octanoyl) transferase: lipB.
4. [Glycine cleavage system H]-N6-octanoyl-L-lysine => Dihydrolipoylprotein. [Glycine cleavage system H]-N6-octanoyl-L-lysine + [Fe-S] cluster scaffold protein carrying a [4Fe-4S]2+ cluster + 2 S-Adenosyl-L-methionine + 2 Reduced [2Fe-2S] ferredoxin + 8 H+ <=> Dihydrolipoylprotein + [Fe-S] cluster scaffold protein + 2 Hydrogen sulfide + 4 Fe2+ + 2 L-Methionine + 2 5'-Deoxyadenosine + 2 Oxidized [2Fe-2S] ferredoxin (R12424, EC 2.8.1.8). Catalysed by lipoyl synthase: lipA.

[Glycine cleavage system (module M00621, complete in this genome)]
1. Glycine + Lipoylprotein <=> [Protein]-S8-aminomethyldihydrolipoyllysine + CO2 (R03425, EC 1.4.4.2). Catalysed by glycine cleavage system P protein (glycine dehydrogenase): gcvP (DSM104443_02482).
2. [Protein]-S8-aminomethyldihydrolipoyllysine + Tetrahydrofolate <=> Dihydrolipoylprotein + 5,10-Methylenetetrahydrofolate + Ammonia (R04125, EC 2.1.2.10). Catalysed by glycine cleavage system T protein (aminomethyltransferase): gcvT (DSM104443_02484).
3. Dihydrolipoylprotein <=> Lipoylprotein. Dihydrolipoylprotein + NAD+ <=> Lipoylprotein + NADH + H+ (R03815, EC 1.8.1.4). Catalysed by dihydrolipoyl dehydrogenase: sthA_1, pdhD, lpd.
4. From the substrate of step 2: Glycine + Tetrahydrofolate => Ammonia + 5,10-Methylenetetrahydrofolate. Glycine + Tetrahydrofolate + NAD+ <=> 5,10-Methylenetetrahydrofolate + Ammonia + CO2 + NADH + H+ (R01221, EC 1.4.1.27). Catalysed by glycine cleavage system P protein (glycine dehydrogenase): gcvP; dihydrolipoyl dehydrogenase: sthA_1, pdhD, lpd; glycine cleavage system T protein (aminomethyltransferase): gcvT; glycine cleavage system H protein: gcvH_1 (DSM104443_00321), gcvH_2 (DSM104443_02483).

[Further reactions]
- 2-Oxoglutarate + Thiamin diphosphate => 3-Carboxy-1-hydroxypropyl-ThPP. 2-Oxoglutarate + Thiamin diphosphate <=> 3-Carboxy-1-hydroxypropyl-ThPP + CO2 (R00621, EC 1.2.4.2). Catalysed by 2-oxoglutarate dehydrogenase E1 component: sucA (DSM104443_01846).
- 3-Carboxy-1-hydroxypropyl-ThPP + Enzyme N6-(lipoyl)lysine <=> [Dihydrolipoyllysine-residue succinyltransferase] S-succinyldihydrolipoyllysine + Thiamin diphosphate (R03316, EC 1.2.4.2). Catalysed by 2-oxoglutarate dehydrogenase E1 component: sucA.
- [Dihydrolipoyllysine-residue succinyltransferase] S-glutaryldihydrolipoyllysine => Enzyme N6-(dihydrolipoyl)lysine + Glutaryl-CoA. Glutaryl-CoA + Enzyme N6-(dihydrolipoyl)lysine <=> CoA + [Dihydrolipoyllysine-residue succinyltransferase] S-glutaryldihydrolipoyllysine (R02571, EC 2.3.1.61). Catalysed by 2-oxoglutarate dehydrogenase E2 component (dihydrolipoamide succinyltransferase): sucB (DSM104443_01847).
- [Dihydrolipoyllysine-residue succinyltransferase] S-succinyldihydrolipoyllysine => Succinyl-CoA + Enzyme N6-(dihydrolipoyl)lysine. Succinyl-CoA + Enzyme N6-(dihydrolipoyl)lysine <=> CoA + [Dihydrolipoyllysine-residue succinyltransferase] S-succinyldihydrolipoyllysine (R02570, EC 2.3.1.61). Catalysed by 2-oxoglutarate dehydrogenase E2 component (dihydrolipoamide succinyltransferase): sucB.

[Modules complete in this genome]
- Glycine cleavage system (M00621)
- Pyruvate oxidation, pyruvate => acetyl-CoA (M00307)
- Lipoic acid biosynthesis, plants and bacteria, octanoyl-ACP => dihydrolipoyl-E2/H (M00881)
